MapMan bin: RNA biosynthesis > transcriptional regulation > Homeobox  transcription factor superfamily > transcription factor (NDX)
Species: Manihot esculenta
Database: MapMan bin assignment (MapMan store resource 540)
Identifier: 15.5.3.11
Parent bin: RNA biosynthesis > transcriptional regulation > Homeobox  transcription factor superfamily

Genes assigned to this bin (1):
- LOC110611822 (nodulin homeobox)
